Organism: Dioscorea dumetorum
Source: MapMan bin assignment (PLAZA 5.0)

Genes assigned to this bin (4):
DDU002G0615 DDU059G0172 DDU256G0760 DDU260G0015

MapMan bin: Vesicle trafficking > post-Golgi trafficking > vesicle tethering > RAB-GTPase activities > E-class RAB GTPase
Identifier: 22.3.4.1.5
Parent bin: Vesicle trafficking > post-Golgi trafficking > vesicle tethering > RAB-GTPase activities
